Organism: Medicago truncatula
Source: MapMan bin assignment (PLAZA 5.0)

Genes assigned to this bin (6):
Medtr3g115400 Medtr2g099350 Medtr4g068000 Medtr5g099060 Medtr0022s0430 Medtr1g100970

MapMan bin: External stimuli response > symbiont > symbiosis signalling pathway > transcription factor (NIN)
Identifier: 26.10.1.8
Parent bin: External stimuli response > symbiont > symbiosis signalling pathway
